L-phenylalanine degradation in Sphingobium yanoikuyae ATCC 51230

Class: Amino-acid degradation. Proteins placed by automatic annotation (unreviewed entries).

Sub-pathway: acetoacetate and fumarate from L-phenylalanine
Step 1 of 6: phenylalanine 4-monooxygenase (EC 1.14.16.1). Genes: HMPREF9718_02353 (K9DBE6)
  (6R)-L-erythro-5,6,7,8-tetrahydrobiopterin + L-phenylalanine + O2 = (4aS,6R)-4a-hydroxy-L-erythro-5,6,7,8-tetrahydrobiopterin + L-tyrosine [RHEA:20273]
Step 4 of 6: homogentisate 1,2-dioxygenase (EC 1.13.11.5). Genes: hmgA (HMPREF9718_02356, K9CSB7)
  homogentisate + O2 = 4-maleylacetoacetate + H(+) [RHEA:15449]

Not placed at a step:
Other members. Genes: HMPREF9718_02357 (K9CRP3)
